Glycolysis in Hyphomonas hirschiana VP5

Class: Carbohydrate degradation. Proteins placed by automatic annotation (unreviewed entries).

Sub-pathway: D-glyceraldehyde 3-phosphate and glycerone phosphate from D-glucose
Step 2 of 4: glucose-6-phosphate isomerase (EC 5.3.1.9). Genes: pgi (HHI_10876, A0A059FPC0)
  alpha-D-glucose 6-phosphate = beta-D-fructose 6-phosphate [RHEA:11816]

Sub-pathway: D-glyceraldehyde 3-phosphate from glycerone phosphate
Step 1 of 1: triose-phosphate isomerase (EC 5.3.1.1). Genes: tpiA (HHI_07577, A0A059FX83)
  D-glyceraldehyde 3-phosphate = dihydroxyacetone phosphate [RHEA:18585]

Sub-pathway: pyruvate from D-glyceraldehyde 3-phosphate
Step 2 of 5: phosphoglycerate kinase (EC 2.7.2.3). Genes: pgk (HHI_14155, A0A059FHD3)
  (2R)-3-phosphoglycerate + ATP = (2R)-3-phospho-glyceroyl phosphate + ADP [RHEA:14801]
Step 3 of 5: phosphoglycerate mutase (2,3-diphosphoglycerate-dependent) (EC 5.4.2.11); phosphoglycerate mutase (2,3-diphosphoglycerate-independent) (EC 5.4.2.12). Genes: gpmA (HHI_08623, A0A059FVV9)
  (2R)-2-phosphoglycerate = (2R)-3-phosphoglycerate [RHEA:15901]
Step 4 of 5: phosphopyruvate hydratase (EC 4.2.1.11). Genes: eno (HHI_15124, A0A059FC92)
  (2R)-2-phosphoglycerate = phosphoenolpyruvate + H2O [RHEA:10164]
Step 5 of 5: pyruvate kinase (EC 2.7.1.40). Genes: HHI_15708 (A0A059FA77)
  pyruvate + ATP = phosphoenolpyruvate + ADP + H(+) [RHEA:18157]

Not placed at a step:
Other members. Genes: HHI_14160 (A0A059FH80)
